Aromatic amino acid biosynthesis in Amedibacterium intestinale 9CBEGH2

Genome GCF_010537335.1 (Erysipelotrichia); 10 of 23 orthologous groups present.

- AroGA, 3-deoxy-D-arabino-heptulosonate 7-phosphate (DAHP) synthase (COG2876; EC 2.5.1.54): A9CBEGH2_RS03795 (WP_163051469.1, 338 aa), A9CBEGH2_RS10710 (WP_163052697.1, 339 aa)
- AroB, 3-dehydroquinate synthetase (COG0337; EC 4.2.3.4): A9CBEGH2_RS10720 (WP_163052312.1, 332 aa)
- AroD, 3-dehydroquinate dehydratase (COG0710; EC 4.2.1.10): A9CBEGH2_RS03750 (WP_115714889.1, 253 aa)
- AroE, Shikimate 5-dehydrogenase (COG0169; EC 1.1.1.25): A9CBEGH2_RS03775 (WP_118277211.1, 290 aa), A9CBEGH2_RS03790 (WP_118362167.1, 421 aa)
- AroK, Shikimate kinase (COG0703; EC 2.7.1.71): A9CBEGH2_RS03790 (WP_118362167.1, 421 aa)
- AroA, 5-enolpyruvylshikimate-3-phosphate synthase (COG0128; EC 2.5.1.19): A9CBEGH2_RS10705 (WP_163104765.1, 421 aa)
- AroC, Chorismate synthase (COG0082; EC 4.2.3.5): A9CBEGH2_RS10715 (WP_163052311.1, 371 aa)
- PheA, Chorismate mutase (COG1605; EC 5.4.99.5): A9CBEGH2_RS10730 (WP_118277748.1, 359 aa)
- PheA2, Prephenate dehydratase (COG0077; EC 4.2.1.51): A9CBEGH2_RS10730 (WP_118277748.1, 359 aa)
- TyrA, Prephenate dehydrogenase (COG0287; EC 1.3.1.12): A9CBEGH2_RS10700 (WP_115715957.1, 282 aa)
Not found in this genome: AroG1 (COG0722), AroG2 (COG3200), AroQ (COG0757), AroK2 (COG1685), AroH (COG4401), TrpE (COG0147), PabA (COG0512), TrpD (COG0547), TrpF (COG0135), TrpC (COG0134), TrpA (COG0159), TrpB (COG0133), TrpB2 (COG1350)
